Protein lipoylation via endogenous pathway in Branchiostoma lanceolatum

Class: Protein modification. Proteins placed by automatic annotation (unreviewed entries).

Sub-pathway: protein N(6)-(lipoyl)lysine from octanoyl-[acyl-carrier-protein]
Step 1 of 2: lipoyl(octanoyl) transferase (EC 2.3.1.181). Genes: LIPT2 (BLAG_LOCUS10677, A0A8J9Z8A8)
  octanoyl-[ACP] + L-lysyl-[protein] = N(6)-octanoyl-L-lysyl-[protein] + holo-[ACP] + H(+) [RHEA:17665]
Step 2 of 2: lipoyl synthase (EC 2.8.1.8). Genes: LIAS (BLAG_LOCUS20612, A0A8K0A393)
  [[Fe-S] cluster scaffold protein carrying a second [4Fe-4S](2+) cluster] + N(6)-octanoyl-L-lysyl-[protein] + 2 oxidized [2Fe-2S]-[ferredoxin] + 2 S-adenosyl-L-methionine + 4 H(+) = [[Fe-S] cluster scaffold protein] + N(6)-[(R)-dihydrolipoyl]-L-lysyl-[protein] + 4 Fe(3+) + 2 hydrogen sulfide + 2 5'-deoxyadenosine + 2 L-methionine + 2 reduced [2Fe-2S]-[ferredoxin] [RHEA:16585]
